A6JLA6
Organism: Rattus norvegicus (translated from human by orthology)
Identifier: A6JLA6

Regulation collected from pathway and interaction resources:
1. Binding partners, no direction known: Dazap2 [HuRI, IntAct; PMID 32296183]